RNA processing > RNA 3'-end processing > snRNA maturation > DSP snRNA processing complex > nuclease component CPSF73-I
Amborella trichopoda, MapMan bin assignment (PLAZA 5.0)

Identifier: 16.3.2.1.5
Parent bin: RNA processing > RNA 3'-end processing > snRNA maturation > DSP snRNA processing complex

Genes assigned to this bin (2):
- ATR0568G050
- ATR0568G179
